FMN biosynthesis in Microbacterium ginsengisoli

Class: Cofactor biosynthesis. Proteins placed by automatic annotation (unreviewed entries).

Sub-pathway: FMN from riboflavin (ATP route)
Step 1 of 1: riboflavin kinase (EC 2.7.1.26); FAD synthase (EC 2.7.7.2). Genes: ribF (RR49_00332, A0A0F0M329)
  riboflavin + ATP = FMN + ADP + H(+) [RHEA:14357]
  FMN + ATP + H(+) = FAD + diphosphate [RHEA:17237]
